Multi-process regulation > TOR (Target Of Rapamycin) signalling > TORC complex > regulatory component RAPTOR
Saccharum spontaneum, MapMan bin assignment (PLAZA 5.0)

Identifier: 27.10.1.2
Parent bin: Multi-process regulation > TOR (Target Of Rapamycin) signalling > TORC complex

Genes assigned to this bin (2):
- Sspon.07G0016860-2B
- Sspon.07G0016860-1A
